NADH dehydrogenase in Gephyromycinifex aptenodytis NJES-13

Genome GCF_012277275.1 (Actinomycetota); 14 of 15 orthologous groups present.

- NuoB, NADH:ubiquinone oxidoreductase 20 kD subunit (chain B) or related Fe-S oxidoreductase (COG0377; EC 7.1.1.2): G9V96_RS05640 (WP_168582160.1, 183 aa)
  a ubiquinone + NADH + 5 H(+)(in) = a ubiquinol + NAD(+) + 4 H(+)(out)
- NuoD, NADH:ubiquinone oxidoreductase 49 kD subunit (chain D) (COG0649; EC 7.1.1.2): G9V96_RS05630 (WP_168582158.1, 447 aa)
  a ubiquinone + NADH + 5 H(+)(in) = a ubiquinol + NAD(+) + 4 H(+)(out)
- NuoK, NADH:ubiquinone oxidoreductase subunit 11 or 4L (chain K) (COG0713; EC 7.1.1.2): G9V96_RS05595 (WP_168582151.1, 99 aa)
  a ubiquinone + NADH + 5 H(+)(in) = a ubiquinol + NAD(+) + 4 H(+)(out)
- NuoA, NADH:ubiquinone oxidoreductase subunit 3 (chain A) (COG0838; EC 7.1.1.2): G9V96_RS05645 (WP_168582161.1, 122 aa)
  a ubiquinone + NADH + 5 H(+)(in) = a ubiquinol + NAD(+) + 4 H(+)(out)
- NuoJ, NADH:ubiquinone oxidoreductase subunit 6 (chain J) (COG0839; EC 7.1.1.2): G9V96_RS05600 (WP_168582152.1, 255 aa)
  a ubiquinone + NADH + 5 H(+)(in) = a ubiquinol + NAD(+) + 4 H(+)(out)
- NuoC, NADH:ubiquinone oxidoreductase 27 kD subunit (chain C) (COG0852; EC 7.1.1.2): G9V96_RS05635 (WP_226913637.1, 231 aa)
  a ubiquinone + NADH + 5 H(+)(in) = a ubiquinol + NAD(+) + 4 H(+)(out)
- NuoH, NADH:ubiquinone oxidoreductase subunit 1 (chain H) (COG1005; EC 7.1.1.2): G9V96_RS05610 (WP_168582154.1, 439 aa)
  a ubiquinone + NADH + 5 H(+)(in) = a ubiquinol + NAD(+) + 4 H(+)(out)
- NuoN, NADH:ubiquinone oxidoreductase subunit 2 (chain N) (COG1007; EC 7.1.1.2): G9V96_RS05580 (WP_168582149.1, 521 aa)
  a ubiquinone + NADH + 5 H(+)(in) = a ubiquinol + NAD(+) + 4 H(+)(out)
- NuoM, NADH:ubiquinone oxidoreductase subunit 4 (chain M) (COG1008; EC 7.1.1.2): G9V96_RS05585 (WP_168582150.1, 545 aa)
  a ubiquinone + NADH + 5 H(+)(in) = a ubiquinol + NAD(+) + 4 H(+)(out)
- NuoL, Membrane H+-translocase/NADH:ubiquinone oxidoreductase subunit 5 (chain L)/Multisubunit Na+/H+ antiporter, MnhA subunit (COG1009; EC 7.1.1.2): G9V96_RS05590 (WP_168583863.1, 620 aa), G9V96_RS10040 (WP_168582905.1, 1015 aa)
  a ubiquinone + NADH + 5 H(+)(in) = a ubiquinol + NAD(+) + 4 H(+)(out)
- NuoG, NADH dehydrogenase/NADH:ubiquinone oxidoreductase 75 kD subunit (chain G) (COG1034; EC 7.1.1.2): G9V96_RS05615 (WP_168582155.1, 830 aa)
  a ubiquinone + NADH + 5 H(+)(in) = a ubiquinol + NAD(+) + 4 H(+)(out)
- NuoI, Formate hydrogenlyase subunit 6/NADH:ubiquinone oxidoreductase 23 kD subunit (chain I) (COG1143; EC 7.1.1.2): G9V96_RS05605 (WP_210424507.1, 248 aa)
  a ubiquinone + NADH + 5 H(+)(in) = a ubiquinol + NAD(+) + 4 H(+)(out)
- NuoF, NADH:ubiquinone oxidoreductase, NADH-binding 51 kD subunit (chain F) (COG1894; EC 7.1.1.2): G9V96_RS05620 (WP_168582156.1, 437 aa)
  a ubiquinone + NADH + 5 H(+)(in) = a ubiquinol + NAD(+) + 4 H(+)(out)
- NuoE, NADH:ubiquinone oxidoreductase 24 kD subunit (chain E) (COG1905; EC 7.1.1.2): G9V96_RS05625 (WP_168582157.1, 277 aa)
  a ubiquinone + NADH + 5 H(+)(in) = a ubiquinol + NAD(+) + 4 H(+)(out)
Not found in this genome: NDUFA12 (COG3761)
